Biotin metabolism - Devosia rhizosphaerae
KEGG pathway dri00780
Organism: Devosia rhizosphaerae (Prokaryotes > Bacteria > Alphaproteobacteria > Devosia)
Derived from the reference map by orthology, which does not show that the pathway is active here.
Only part of this genome's gene assignments is listed here.
Class: Metabolism > Metabolism of cofactors and vitamins

Pimeloyl-ACP biosynthesis, BioC-BioH pathway, malonyl-ACP => pimeloyl-ACP (module M00572, partly present)
Step 1: Malonyl-[acyl-carrier protein] => Malonyl-[acp] methyl ester. Reaction R09543.
Step 2: Malonyl-[acp] methyl ester => 3-Ketoglutaryl-[acp] methyl ester. Malonyl-[acp] methyl ester + Malonyl-[acyl-carrier protein] <=> 3-Ketoglutaryl-[acp] methyl ester + CO2 + Acyl-carrier protein (R10115, EC 2.3.1.179, 2.3.1.41). Catalysed by 3-oxoacyl-[acyl-carrier-protein] synthase I: fabB (QOV41_00175); 3-oxoacyl-[acyl-carrier-protein] synthase II: fabF (QOV41_14345).
Step 3: 3-Ketoglutaryl-[acp] methyl ester => 3-Hydroxyglutaryl-[acp] methyl ester. Reaction R10116.
Step 4: 3-Hydroxyglutaryl-[acp] methyl ester => Enoylglutaryl-[acp] methyl ester. 3-Hydroxyglutaryl-[acp] methyl ester <=> Enoylglutaryl-[acp] methyl ester + H2O (R10117, EC 4.2.1.59). Catalysed by 3-hydroxyacyl-[acyl-carrier-protein] dehydratase: fabZ (QOV41_10830).
Step 5: Enoylglutaryl-[acp] methyl ester => Glutaryl-[acp] methyl ester. Enoylglutaryl-[acp] methyl ester + NADPH + H+ <=> Glutaryl-[acp] methyl ester + NADP+ (R10118, EC 1.3.1.10). Catalysed by enoyl-[acyl-carrier protein] reductase I: fabI (QOV41_16195).
Step 6: Glutaryl-[acp] methyl ester => 3-Ketopimeloyl-[acp] methyl ester. Glutaryl-[acp] methyl ester + Malonyl-[acyl-carrier protein] <=> 3-Ketopimeloyl-[acp] methyl ester + CO2 + Acyl-carrier protein (R10119, EC 2.3.1.179, 2.3.1.41). Catalysed by 3-oxoacyl-[acyl-carrier-protein] synthase I: fabB; 3-oxoacyl-[acyl-carrier-protein] synthase II: fabF.
Step 7: 3-Ketopimeloyl-[acp] methyl ester => 3-Hydroxypimeloyl-[acp] methyl ester. Reaction R10120.
Step 8: 3-Hydroxypimeloyl-[acp] methyl ester => Enoylpimeloyl-[acp] methyl ester. 3-Hydroxypimeloyl-[acp] methyl ester <=> Enoylpimeloyl-[acp] methyl ester + H2O (R10121, EC 4.2.1.59). Catalysed by 3-hydroxyacyl-[acyl-carrier-protein] dehydratase: fabZ.
Step 9: Enoylpimeloyl-[acp] methyl ester => Pimeloyl-[acyl-carrier protein] methyl ester. Enoylpimeloyl-[acp] methyl ester + NADPH + H+ <=> Pimeloyl-[acyl-carrier protein] methyl ester + NADP+ (R10122, EC 1.3.1.10). Catalysed by enoyl-[acyl-carrier protein] reductase I: fabI.
Step 10: Pimeloyl-[acyl-carrier protein] methyl ester => Pimeloyl-[acyl-carrier protein]. Reaction R09725.
